Pathway: Biotin metabolism - Pseudogemmatithrix spongiicola
KEGG pathway pspc00780
Organism: Pseudogemmatithrix spongiicola (Prokaryotes > Bacteria > Gemmatimonadota > Pseudogemmatithrix)
Derived from the reference map by orthology, which does not show that the pathway is active here.
Only part of this genome's gene assignments is listed here.
Class: Metabolism > Metabolism of cofactors and vitamins

Reactions
* Malonyl-[acp] methyl ester => 3-Ketoglutaryl-[acp] methyl ester. Malonyl-[acp] methyl ester + Malonyl-[acyl-carrier protein] <=> 3-Ketoglutaryl-[acp] methyl ester + CO2 + Acyl-carrier protein (R10115, EC 2.3.1.179). Catalysed by 3-oxoacyl-[acyl-carrier-protein] synthase II: fabF (Strain318_001481).
* Glutaryl-[acp] methyl ester => 3-Ketopimeloyl-[acp] methyl ester. Glutaryl-[acp] methyl ester + Malonyl-[acyl-carrier protein] <=> 3-Ketopimeloyl-[acp] methyl ester + CO2 + Acyl-carrier protein (R10119, EC 2.3.1.179). Catalysed by 3-oxoacyl-[acyl-carrier-protein] synthase II: fabF.
